Target: Ptafr
Organism: Rattus norvegicus (translated from human by orthology)
Evidence: text mining, prediction, high-throughput screens or automatic expansion of pathway diagrams; not curated as such by hand
Identifier: P46002
Protein name: Platelet-activating factor receptor

Text-mined or predicted regulation:
1. Gata2 (Endothelial transcription factor GATA-2) regulates transcription of Ptafr [PAZAR, DoRothEA confidence D; PMID 21808000]
2. Runx1 regulates transcription of Ptafr [PAZAR, DoRothEA confidence D; PMID 20019798]
3. Transcription factors without a cited paper, each regulates transcription of Ptafr: A6KC47 [JASPAR, PAZAR, DoRothEA confidence C]; Batf, Ebf1 [ENCODE-proximal]; Ets1, Foxa1, Gata3, Hnf4a [PAZAR, DoRothEA confidence D]; Fos, Tfap2c [HOCOMOCO, PAZAR, DoRothEA confidence C]; Spi1 [ARACNe-GTEx, ENCODE-proximal, PAZAR, DoRothEA confidence D]